MapMan bin: Secondary metabolism > terpenoids > mevalonate pathway > mevalonate kinase
Species: Durio zibethinus
Database: MapMan bin assignment (PLAZA 5.0)
Identifier: 9.1.1.4
Parent bin: Secondary metabolism > terpenoids > mevalonate pathway

Genes assigned to this bin (1):
- Duzib106G0174
